L-arginine biosynthesis in Parastagonospora nodorum SN15

Class: Amino-acid biosynthesis. Proteins placed by automatic annotation (unreviewed entries).

Sub-pathway: L-arginine from L-ornithine and carbamoyl phosphate
Step 3 of 3: argininosuccinate lyase (EC 4.3.2.1). Genes: JI435_156390 (A0A7U2EVH6)
  2-(N(omega)-L-arginino)succinate = fumarate + L-arginine [RHEA:24020]

Sub-pathway: N(2)-acetyl-L-ornithine from L-glutamate
Step 1 of 4: amino-acid N-acetyltransferase (EC 2.3.1.1). Genes: JI435_125590 (A0A7U2NQU5)
  L-glutamate + acetyl-CoA = N-acetyl-L-glutamate + CoA + H(+) [RHEA:24292]
Step 1 of 4: amino-acid N-acetyltransferase (EC 2.3.1.1); glutamate N-acetyltransferase (EC 2.3.1.35). Genes: JI435_093750 (A0A7U2FD55)
  L-glutamate + acetyl-CoA = N-acetyl-L-glutamate + CoA + H(+) [RHEA:24292]
  N(2)-acetyl-L-ornithine + L-glutamate = N-acetyl-L-glutamate + L-ornithine [RHEA:15349]
Step 2 of 4: acetylglutamate kinase (EC 2.7.2.8). Genes: JI435_155440 (A0A7U2EVP5)
  N-acetyl-L-glutamate + ATP = N-acetyl-L-glutamyl 5-phosphate + ADP [RHEA:14629]

Not placed at a step:
Other members. Genes: JI435_075200 (A0A7U2HZE2), JI435_131640 (A0A7U2NR64)
